MapMan bin: Protein modification > targeting peptide maturation > endomembrane system > SPC endoplasmic signal peptidase complex > component SPCs2
Species: Marchantia polymorpha
Database: MapMan bin assignment (MapMan store resource 538)
Identifier: 18.11.1.1.3
Parent bin: Protein modification > targeting peptide maturation > endomembrane system > SPC endoplasmic signal peptidase complex

Genes assigned to this bin (1):
- mapoly0043s0045
